Cellular respiration > oxidative phosphorylation > NADH dehydrogenase complex > module P (proton translocation)
Triticum aestivum, MapMan bin assignment (PLAZA 5.0)

Identifier: 2.4.1.3
Parent bin: Cellular respiration > oxidative phosphorylation > NADH dehydrogenase complex
Child terms with annotated genes: Cellular respiration > oxidative phosphorylation > NADH dehydrogenase complex > module P (proton translocation) > component ND2/NQO14 (1); Cellular respiration > oxidative phosphorylation > NADH dehydrogenase complex > module P (proton translocation) > component ND3/NQO7 (23); Cellular respiration > oxidative phosphorylation > NADH dehydrogenase complex > module P (proton translocation) > component ND4/NQO13 (2); Cellular respiration > oxidative phosphorylation > NADH dehydrogenase complex > module P (proton translocation) > component ND4L/NQO11 (12); Cellular respiration > oxidative phosphorylation > NADH dehydrogenase complex > module P (proton translocation) > component ND5/NQO12 (1); Cellular respiration > oxidative phosphorylation > NADH dehydrogenase complex > module P (proton translocation) > component ND6/NQO10 (14)

Cellular respiration > oxidative phosphorylation > NADH dehydrogenase complex > module P (proton translocation) > component ND2/NQO14 (1):
- TraesCS7A03G1205400

Cellular respiration > oxidative phosphorylation > NADH dehydrogenase complex > module P (proton translocation) > component ND3/NQO7 (23):
LOC123044193, TraesCS5A03G0048800, TraesCS7A03G0235500, TraesCS4D03G0301000, LOC123060962, LOC123148302, LOC123055368, LOC123134074, TraesCSU03G0138000, TraesCS3B03G0775900, LOC123039220, LOC123096778, LOC123137272, LOC123124396, TraesCS5D03G0321600, LOC123044167, TraesCS7B03G1233900, TraesCS1B03G1228300, TraesCSU03G0469000, LOC123180905, TraesCS4D03G0380200, LOC123175587, LOC123167354

Cellular respiration > oxidative phosphorylation > NADH dehydrogenase complex > module P (proton translocation) > component ND4/NQO13 (2):
TraesCS5B03G1382300, TraesCS2A03G1184200

Cellular respiration > oxidative phosphorylation > NADH dehydrogenase complex > module P (proton translocation) > component ND4L/NQO11 (12):
- TraesCS1A03G0424000
- TraesCS1B03G1047000
- TraesCS2B03G0819100
- TraesCS3A03G0682400
- TraesCS3B03G0023400
- TraesCS4B03G0353900
- TraesCS4B03G0651000
- TraesCS6D03G0864000
- TraesCS7A03G1244600
- TraesCS7D03G0659300
- TraesCS7D03G0661600
- TraesCSU03G0255300

Cellular respiration > oxidative phosphorylation > NADH dehydrogenase complex > module P (proton translocation) > component ND5/NQO12 (1):
TraesCS3A03G0432500

Cellular respiration > oxidative phosphorylation > NADH dehydrogenase complex > module P (proton translocation) > component ND6/NQO10 (14):
- LOC123045139 (NADH-ubiquinone oxidoreductase chain 6)
- LOC123095045 (NADH-ubiquinone oxidoreductase chain 6-like)
- TraesCS7D03G0658200
- LOC123045142 (NADH-ubiquinone oxidoreductase chain 6-like)
- TraesCS1A03G0235600
- TraesCS2D03G0567200
- LOC123100515 (NADH-ubiquinone oxidoreductase chain 6-like)
- TraesCS7B03G0139600
- LOC123075097 (NADH-ubiquinone oxidoreductase chain 6-like)
- LOC123140083 (NADH-ubiquinone oxidoreductase chain 6)
- LOC123153212 (NADH-ubiquinone oxidoreductase chain 6-like)
- LOC123113287 (NADH-ubiquinone oxidoreductase chain 6-like)
- LOC123149603 (NADH-ubiquinone oxidoreductase chain 6-like)
- LOC123171085 (NADH-ubiquinone oxidoreductase chain 6-like)
